Pathway: Carbapenem biosynthesis - Xanthobacter dioxanivorans
KEGG pathway xdi00332
Organism: Xanthobacter dioxanivorans (Prokaryotes > Bacteria > Alphaproteobacteria > Xanthobacter)
Genes are placed on KEGG's reference pathway by orthology. The organism may not use every step.
Class: Metabolism > Biosynthesis of other secondary metabolites

Carbapenems are broad-spectrum beta-lactam antibiotics, which are often considered as the antibiotics of last resort. A naturally occurring carbapenem, thienamycin, was first discovered in Streptomyces cattleya. This diagram shows how a simple carbapenem, carbapenem-3-carboxylate, is synthesized from malonyl-CoA and pyrroline-5-carboxylate. For structurally complex carbapenems, such as thienamycin, olivanic acid, epi-thienamycin and carbapenems of the OA-6129 group, uncertainty remains about the mechanism and timing for the inversion of the C-5 carbapenam bridgehead, the desaturation of the C-2/C-3 bond and the attachment of the C-2 and C-6 side chains.

Reactions:
* L-Glutamate => L-Glutamyl 5-phosphate. ATP + L-Glutamate <=> ADP + L-Glutamyl 5-phosphate (R00239, EC 2.7.2.11). Catalysed by glutamate 5-kinase: EZH22_08445.
* L-Glutamyl 5-phosphate => L-Glutamate 5-semialdehyde. L-Glutamate 5-semialdehyde + Orthophosphate + NADP+ <=> L-Glutamyl 5-phosphate + NADPH + H+ (R03313, EC 1.2.1.41). Catalysed by glutamate-5-semialdehyde dehydrogenase: EZH22_08460.
